Vesicle trafficking > post-Golgi trafficking > clathrin coated vesicle (CCV) machinery
Fragaria vesca, MapMan bin assignment (PLAZA 5.0)

Identifier: 22.3.1
Parent bin: Vesicle trafficking > post-Golgi trafficking
Child terms with annotated genes: Vesicle trafficking > post-Golgi trafficking > clathrin coated vesicle (CCV) machinery > clathrin triskelion structure (5); Vesicle trafficking > post-Golgi trafficking > clathrin coated vesicle (CCV) machinery > AP-1 trans-Golgi network cargo adaptor complex (7); Vesicle trafficking > post-Golgi trafficking > clathrin coated vesicle (CCV) machinery > AP-2 cargo adaptor complex (4); Vesicle trafficking > post-Golgi trafficking > clathrin coated vesicle (CCV) machinery > AP-3 cargo adaptor complex (4); Vesicle trafficking > post-Golgi trafficking > clathrin coated vesicle (CCV) machinery > AP-4 vacuole cargo adaptor complex (6); Vesicle trafficking > post-Golgi trafficking > clathrin coated vesicle (CCV) machinery > AP-5 cargo adaptor complex (3); Vesicle trafficking > post-Golgi trafficking > clathrin coated vesicle (CCV) machinery > TPLATE cargo co-adaptor complex (9); Vesicle trafficking > post-Golgi trafficking > clathrin coated vesicle (CCV) machinery > CCV accessory factor activities (14); Vesicle trafficking > post-Golgi trafficking > clathrin coated vesicle (CCV) machinery > CCV plasma membrane detachment (2)

Vesicle trafficking > post-Golgi trafficking > clathrin coated vesicle (CCV) machinery > clathrin triskelion structure (5):
- FvH4_7g24260
- FvH4_3g04840
- FvH4_3g39020
- FvH4_7g24660
- FvH4_5g32880

Vesicle trafficking > post-Golgi trafficking > clathrin coated vesicle (CCV) machinery > AP-1 trans-Golgi network cargo adaptor complex (7):
FvH4_2g17210, FvH4_3g25720, FvH4_4g25870, FvH4_4g34830, FvH4_5g02830, FvH4_5g05940, FvH4_5g26670

Vesicle trafficking > post-Golgi trafficking > clathrin coated vesicle (CCV) machinery > AP-2 cargo adaptor complex (4):
FvH4_2g38510, FvH4_3g30090, FvH4_5g02830, FvH4_5g21870

Vesicle trafficking > post-Golgi trafficking > clathrin coated vesicle (CCV) machinery > AP-3 cargo adaptor complex (4):
FvH4_1g13290, FvH4_5g11850, FvH4_6g07890, FvH4_7g22680

Vesicle trafficking > post-Golgi trafficking > clathrin coated vesicle (CCV) machinery > AP-4 vacuole cargo adaptor complex (6):
FvH4_5g22770, FvH4_2g39370, FvH4_1g06580, FvH4_5g35480, FvH4_2g36170, FvH4_5g25110

Vesicle trafficking > post-Golgi trafficking > clathrin coated vesicle (CCV) machinery > AP-5 cargo adaptor complex (3):
FvH4_7g19060 FvH4_4g14000 FvH4_4g07170

Vesicle trafficking > post-Golgi trafficking > clathrin coated vesicle (CCV) machinery > TPLATE cargo co-adaptor complex (9):
FvH4_1g15690 FvH4_2g16750 FvH4_2g17560 FvH4_2g28990 FvH4_4g00210 FvH4_5g15940 FvH4_5g25580 FvH4_5g27790 FvH4_6g29940

Vesicle trafficking > post-Golgi trafficking > clathrin coated vesicle (CCV) machinery > CCV accessory factor activities (14):
FvH4_2g40090, FvH4_2g27690, FvH4_1g25040, FvH4_6g42130, FvH4_1g12901, FvH4_6g32000, FvH4_3g05060, FvH4_5g23151, FvH4_2g39550, FvH4_7g32131, FvH4_4g07320, FvH4_4g34060, FvH4_1g02760, FvH4_4g26150

Vesicle trafficking > post-Golgi trafficking > clathrin coated vesicle (CCV) machinery > CCV plasma membrane detachment (2):
- FvH4_2g00460
- FvH4_2g02354
